Organism: Primorskyibacter sedentarius. Proteins placed by automatic annotation (unreviewed entries).

Sub-pathway: 2-oxobutanoate from L-threonine
Step 1 of 1: threonine ammonia-lyase (EC 4.3.1.19). Genes: ilvA (EDD52_102175, A0A4R3JLN7)
  L-threonine = 2-oxobutanoate + NH4(+) [RHEA:22108]

Sub-pathway: 2-oxobutanoate from pyruvate
Step 1 of 3: (R)-citramalate synthase (EC 2.3.3.21). Genes: EDD52_106152 (A0A4R3JDR0)
  pyruvate + acetyl-CoA + H2O = (3R)-citramalate + CoA + H(+) [RHEA:19045]

Sub-pathway: L-isoleucine from 2-oxobutanoate
Step 1 of 4: acetolactate synthase (EC 2.2.1.6). Genes: EDD52_10185 (A0A4R3JL26), EDD52_10184 (A0A4R3JNU7)
  2 pyruvate + H(+) = (2S)-2-acetolactate + CO2 [RHEA:25249]
Step 2 of 4: ketol-acid reductoisomerase (NADP(+)) (EC 1.1.1.86); ketol-acid reductoisomerase [NAD(P)(+)] (EC 1.1.1.383). Genes: ilvC (EDD52_109147, A0A4R3JA46)
  (2R)-2,3-dihydroxy-3-methylbutanoate + NADP(+) = (2S)-2-acetolactate + NADPH + H(+) [RHEA:22068]
  (2R,3R)-2,3-dihydroxy-3-methylpentanoate + NADP(+) = (S)-2-ethyl-2-hydroxy-3-oxobutanoate + NADPH + H(+) [RHEA:13493]
Step 3 of 4: dihydroxy-acid dehydratase (EC 4.2.1.9). Genes: ilvD (EDD52_104133, A0A4R3JHA7)
  (2R,3R)-2,3-dihydroxy-3-methylpentanoate = (S)-3-methyl-2-oxopentanoate + H2O [RHEA:27694]
  (2R)-2,3-dihydroxy-3-methylbutanoate = 3-methyl-2-oxobutanoate + H2O [RHEA:24809]
Step 4 of 4: branched-chain-amino-acid transaminase (EC 2.6.1.42). Genes: ilvE (EDD52_11463, A0A4R3J577)
  L-leucine + 2-oxoglutarate = 4-methyl-2-oxopentanoate + L-glutamate [RHEA:18321]
  L-isoleucine + 2-oxoglutarate = (S)-3-methyl-2-oxopentanoate + L-glutamate [RHEA:24801]
  L-valine + 2-oxoglutarate = 3-methyl-2-oxobutanoate + L-glutamate [RHEA:24813]

Pathway: L-isoleucine biosynthesis (amino-acid biosynthesis) in Primorskyibacter sedentarius.
